Path2Models BMID000000140894: Retinol metabolism
Organism: Ignisphaera aggregans (strain DSM 17230 / JCM 13409 / AQ1.S1)
3 reactions and 2 genes.
The model assigns no subsystems; reactions are grouped by the KEGG pathway of their KEGG reaction, so a group may be only a fragment of its pathway. Arrows are two-way because the pipeline did not curate directions.

- H(+) + NADH(2-) + retinal <=> all-trans-retinol + NAD(+) in the intracellular. retinol:NAD+ oxidoreductase (EC 1.1.1.1, 1.1.1.105), encoded by Igag_1026. KEGG R02124.
- H(+) + retinal + NADPH <=> all-trans-retinol + NADP(+) in the intracellular. retinol: NADP+ oxidoreductase (EC 1.1.1.-, 1.1.1.105, 1.1.1.300), encoded by Igag_1026. KEGG R08379.
- AH2 + all-trans-retinol <=> all-trans-13,14-dihydroretinol + an oxidized electron acceptor in the intracellular. all-trans-13,14-dihydroretinol:acceptor 13,14-oxidoreductas (EC 1.3.99.23), encoded by MetaCyc_GHAH_1843_MONOMER. KEGG R07163.

Genes: Igag_1026, MetaCyc_GHAH_1843_MONOMER